Organism: Saccharothrix variisporea. Proteins placed by automatic annotation (unreviewed entries).

Other members. Genes: DFJ66_4095 (A0A495X9C0)

Pathway: protein glycosylation (protein modification) in Saccharothrix variisporea.
